# Protein translocation > mitochondrion > outer mitochondrion membrane TOM translocation system > component Tom5

Organism: Fragaria vesca
Source: MapMan bin assignment (PLAZA 5.0)

Genes assigned to this bin (1):
- FvH4_5g13750

Identifier: 23.2.1.1
Parent bin: Protein translocation > mitochondrion > outer mitochondrion membrane TOM translocation system
